Cytoskeleton organisation > microtubular network > microtubule Tubulin heterodimer formation > gamma-Tubulin Ring Complex (gamma-TuRC) > component GCP2
Gossypium hirsutum, MapMan bin assignment (PLAZA 5.0)

Identifier: 20.1.2.1.2
Parent bin: Cytoskeleton organisation > microtubular network > microtubule Tubulin heterodimer formation > gamma-Tubulin Ring Complex (gamma-TuRC)

Genes assigned to this bin (2):
- Gohir.D01G094500
- Gohir.A01G108100
